Amino acid metabolism > biosynthesis > aspartate family > aspartate-derived amino acids > methionine > salvage pathway > acireductone dioxygenase (ARD)
Daucus carota, MapMan bin assignment (PLAZA 5.0)

Identifier: 4.1.2.2.6.4.5
Parent bin: Amino acid metabolism > biosynthesis > aspartate family > aspartate-derived amino acids > methionine > salvage pathway

Genes assigned to this bin (3):
- DCAR_030685
- DCAR_002370
- DCAR_002369
